Organism: Glycine max
Source: MapMan bin assignment (MapMan store resource 533)

Genes assigned to this bin (2):
- LOC100816467 (ceramide kinase)
- LOC100818087 (ceramide kinase)

MapMan bin: Lipid metabolism > sphingolipid metabolism > sphingolipid phosphorylation > ceramide kinase
Identifier: 5.4.5.1
Parent bin: Lipid metabolism > sphingolipid metabolism > sphingolipid phosphorylation
